A KEGG organism pathway
Organism: Ignavigranum ruoffiae (Prokaryotes > Bacteria > Bacilli > Ignavigranum)
Derived from the reference map by orthology, which does not show that the pathway is active here.
Only part of this genome's gene assignments is listed here.

Reaction sequence 1:
1) Pyruvate + Thiamin diphosphate => 2-(alpha-Hydroxyethyl)thiamine diphosphate. Pyruvate + Thiamin diphosphate <=> 2-(alpha-Hydroxyethyl)thiamine diphosphate + CO2 (R00014, EC 1.2.4.1). Catalysed by pyruvate dehydrogenase E1 component subunit alpha: pdhA (M0R79_09085); pyruvate dehydrogenase E1 component subunit beta: M0R79_09080.
2) 2-(alpha-Hydroxyethyl)thiamine diphosphate + Enzyme N6-(lipoyl)lysine <=> [Dihydrolipoyllysine-residue acetyltransferase] S-acetyldihydrolipoyllysine + Thiamin diphosphate (R03270, EC 1.2.4.1). Catalysed by pyruvate dehydrogenase E1 component subunit alpha: pdhA; pyruvate dehydrogenase E1 component subunit beta: M0R79_09080.
3) [Dihydrolipoyllysine-residue acetyltransferase] S-acetyldihydrolipoyllysine <=> Acetyl-CoA + Enzyme N6-(dihydrolipoyl)lysine. Acetyl-CoA + Enzyme N6-(dihydrolipoyl)lysine <=> CoA + [Dihydrolipoyllysine-residue acetyltransferase] S-acetyldihydrolipoyllysine (R02569, EC 2.3.1.12). Catalysed by pyruvate dehydrogenase E2 component (dihydrolipoyllysine-residue acetyltransferase): M0R79_09075.
- Alternative to steps 1-3: Pyruvate => Acetyl-CoA. Pyruvate + CoA + NAD+ <=> Acetyl-CoA + CO2 + NADH + H+ (R00209, EC 1.2.1.104). Catalysed by pyruvate dehydrogenase E1 component subunit alpha: pdhA; pyruvate dehydrogenase E1 component subunit beta: M0R79_09080; dihydrolipoyl dehydrogenase: lpdA (M0R79_01330), lpdA (M0R79_09070); pyruvate dehydrogenase E2 component (dihydrolipoyllysine-residue acetyltransferase): M0R79_09075.
4) Enzyme N6-(dihydrolipoyl)lysine <=> Enzyme N6-(lipoyl)lysine. Enzyme N6-(dihydrolipoyl)lysine + NAD+ <=> Enzyme N6-(lipoyl)lysine + NADH + H+ (R07618, EC 1.8.1.4). Catalysed by dihydrolipoyl dehydrogenase: lpdA.

Reaction sequence 2:
1) Acetyl-CoA <=> Acetyl phosphate. Acetyl-CoA + Orthophosphate <=> CoA + Acetyl phosphate (R00230, EC 2.3.1.8). Catalysed by phosphate acetyltransferase: pta (M0R79_01800).
2) Acetyl phosphate <=> Acetate. ATP + Acetate <=> ADP + Acetyl phosphate (R00315, EC 2.7.2.1). Catalysed by acetate kinase: M0R79_06805.

Further reactions:
- Pyruvate <=> Phosphoenolpyruvate. ATP + Pyruvate + Orthophosphate <=> AMP + Phosphoenolpyruvate + Diphosphate (R00206, EC 2.7.9.1). Catalysed by pyruvate, orthophosphate dikinase: ppdK (M0R79_06235).
- Pyruvate <=> Phosphoenolpyruvate. ATP + Pyruvate + H2O <=> AMP + Phosphoenolpyruvate + Orthophosphate (R00199, EC 2.7.9.2). Catalysed by pyruvate, water dikinase: M0R79_02380.
- Acetyl-CoA + Formate <=> Pyruvate. Acetyl-CoA + Formate <=> CoA + Pyruvate (R00212, EC 2.3.1.54). Catalysed by formate C-acetyltransferase: pflB (M0R79_04485).
- Acetyl-CoA => Acetoacetyl-CoA. 2 Acetyl-CoA <=> CoA + Acetoacetyl-CoA (R00238, EC 2.3.1.9). Catalysed by acetyl-CoA C-acetyltransferase: M0R79_04760.
- Acetyl-CoA <=> Acetate. Acetyl-CoA + Propanoate <=> Acetate + Propanoyl-CoA (R00928, EC 2.8.3.1). Catalysed by propionate CoA-transferase: M0R79_04940.
- (S)-Malate <=> Fumarate. (S)-Malate <=> Fumarate + H2O (R01082, EC 4.2.1.2). Catalysed by fumarate hydratase, class II: fumC (M0R79_00045).
- Acetaldehyde <=> Acetyl-CoA. Acetaldehyde + CoA + NAD+ <=> Acetyl-CoA + NADH + H+ (R00228, EC 1.2.1.10). Catalysed by acetaldehyde dehydrogenase / alcohol dehydrogenase: adhE (M0R79_01575).
- Ethanol <=> Acetaldehyde. Ethanol + NAD+ <=> Acetaldehyde + NADH + H+ (R00754, EC 1.1.1.1). Catalysed by acetaldehyde dehydrogenase / alcohol dehydrogenase: adhE.
- (R)-S-Lactoylglutathione => (R)-Lactate. (R)-S-Lactoylglutathione + H2O <=> Glutathione + (R)-Lactate (R01736, EC 3.1.2.6). Catalysed by hydroxyacylglutathione hydrolase: M0R79_04010.

This pathway is Pyruvate metabolism - Ignavigranum ruoffiae.
KEGG pathway iru00620
Class: Metabolism > Carbohydrate metabolism

Modules complete in this genome:
- Phosphate acetyltransferase-acetate kinase pathway, acetyl-CoA => acetate (M00579)
- Pyruvate oxidation, pyruvate => acetyl-CoA (M00307)
